Isoprenoid biosynthesis in Phocaeicola salanitronis DSM 18170

Genome GCF_000190575.1 (Bacteroidota); 9 of 18 orthologous groups present.

- GpsA, Glycerol-3-phosphate dehydrogenase (COG0240; EC 1.1.1.94): BACSA_RS00985 (WP_013616264.1, 331 aa)
  (1) sn-glycerol 3-phosphate + NAD(+) = dihydroxyacetone phosphate + NADH + H(+). (2) sn-glycerol 3-phosphate + NADP(+) = dihydroxyacetone phosphate + NADPH + H(+)
- Idi, Isopentenyldiphosphate isomerase (COG1443; EC 5.3.3.2): BACSA_RS08165 (WP_013617637.1, 166 aa)
  isopentenyl diphosphate = dimethylallyl diphosphate
- Dxr, 1-deoxy-D-xylulose 5-phosphate reductoisomerase (COG0743; EC 1.1.1.267): BACSA_RS07295 (WP_013617467.1, 385 aa)
  2-C-methyl-D-erythritol 4-phosphate + NADP(+) = 1-deoxy-D-xylulose 5-phosphate + NADPH + H(+)
- IspA, Geranylgeranyl pyrophosphate synthase (COG0142; EC 2.5.1.10): BACSA_RS11975 (WP_013618358.1, 324 aa), BACSA_RS16865 (WP_013619225.1, 327 aa)
  isopentenyl diphosphate + (2E)-geranyl diphosphate = (2E,6E)-farnesyl diphosphate + diphosphate
- IspD, 2-C-methyl-D-erythritol 4-phosphate cytidylyltransferase (COG1211; EC 2.7.7.60): BACSA_RS14050 (WP_041584054.1, 220 aa)
  2-C-methyl-D-erythritol 4-phosphate + CTP + H(+) = 4-CDP-2-C-methyl-D-erythritol + diphosphate
- IspE, 4-diphosphocytidyl-2-C-methyl-D-erythritol 2-phosphate synthase (COG1947; EC 2.7.1.148): BACSA_RS04520 (WP_013616937.1, 274 aa)
  4-CDP-2-C-methyl-D-erythritol + ATP = 4-CDP-2-C-methyl-D-erythritol 2-phosphate + ADP + H(+)
- IspF, 2-C-methyl-D-erythritol 2,4-cyclodiphosphate synthase (COG0245; EC 4.6.1.12): BACSA_RS09315 (WP_013617855.1, 160 aa)
  4-CDP-2-C-methyl-D-erythritol 2-phosphate = 2-C-methyl-D-erythritol 2,4-cyclic diphosphate + CMP
- IspG, 4-hydroxy-3-methylbut-2-enyl diphosphate synthase IspG/GcpE (COG0821; EC 1.17.7.1;EC 1.17.7.3): BACSA_RS09895 (WP_013617967.1, 612 aa)
  (2E)-4-hydroxy-3-methylbut-2-enyl diphosphate + 2 oxidized [2Fe-2S]-[ferredoxin] + H2O = 2-C-methyl-D-erythritol 2,4-cyclic diphosphate + 2 reduced [2Fe-2S]-[ferredoxin] + H(+); (2E)-4-hydroxy-3-methylbut-2-enyl diphosphate + oxidized [flavodoxin] + H2O + 2 H(+) = 2-C-methyl-D-erythritol 2,4-cyclic diphosphate + reduced [flavodoxin]
- IspH, 4-Hydroxy-3-methylbut-2-enyl diphosphate reductase IspH (COG0761; EC 1.17.7.4): BACSA_RS16850 (WP_013619222.1, 296 aa)
  (1) isopentenyl diphosphate + 2 oxidized [2Fe-2S]-[ferredoxin] + H2O = (2E)-4-hydroxy-3-methylbut-2-enyl diphosphate + 2 reduced [2Fe-2S]-[ferredoxin] + 2 H(+). (2) dimethylallyl diphosphate + 2 oxidized [2Fe-2S]-[ferredoxin] + H2O = (2E)-4-hydroxy-3-methylbut-2-enyl diphosphate + 2 reduced [2Fe-2S]-[ferredoxin] + 2 H(+)
Not found in this genome: GlpA (COG0578), DAK1 (COG2376), GldA (COG0371), PksG (COG3425), HMG1 (COG1257), ERG12 (COG1577), ERG8 (COG3890), MVD1 (COG3407), LldD (COG1304)
